IMP biosynthesis via de novo pathway in Tolumonas osonensis

Class: Purine metabolism. Proteins placed by automatic annotation (unreviewed entries).

Sub-pathway: IMP from 5-formamido-1-(5-phospho-D-ribosyl)imidazole-4-carboxamide
Step 1 of 1: IMP cyclohydrolase (EC 3.5.4.10); phosphoribosylaminoimidazolecarboxamide formyltransferase (EC 2.1.2.3). Genes: purH (HNR75_000221, A0A841GCR5)
  IMP + H2O = 5-formamido-1-(5-phospho-D-ribosyl)imidazole-4-carboxamide [RHEA:18445]
  (6R)-10-formyltetrahydrofolate + 5-amino-1-(5-phospho-beta-D-ribosyl)imidazole-4-carboxamide = 5-formamido-1-(5-phospho-D-ribosyl)imidazole-4-carboxamide + (6S)-5,6,7,8-tetrahydrofolate [RHEA:22192]

Sub-pathway: N(1)-(5-phospho-D-ribosyl)glycinamide from 5-phospho-alpha-D-ribose 1-diphosphate
Step 1 of 2: amidophosphoribosyltransferase (EC 2.4.2.14). Genes: purF (HNR75_000063, A0A841G5U3)
  5-phospho-beta-D-ribosylamine + L-glutamate + diphosphate = 5-phospho-alpha-D-ribose 1-diphosphate + L-glutamine + H2O [RHEA:14905]
Step 2 of 2: phosphoribosylamine--glycine ligase (EC 6.3.4.13). Genes: purD (HNR75_000222, A0A841G9Q3)
  5-phospho-beta-D-ribosylamine + glycine + ATP = N(1)-(5-phospho-beta-D-ribosyl)glycinamide + ADP + phosphate + H(+) [RHEA:17453]

Sub-pathway: N(2)-formyl-N(1)-(5-phospho-D-ribosyl)glycinamide from N(1)-(5-phospho-D-ribosyl)glycinamide (10-formyl THF route)
Step 1 of 1: phosphoribosylglycinamide formyltransferase 1 (EC 2.1.2.2). Genes: purN (HNR75_002259, A0A841GFH0)
  N(1)-(5-phospho-beta-D-ribosyl)glycinamide + (6R)-10-formyltetrahydrofolate = N(2)-formyl-N(1)-(5-phospho-beta-D-ribosyl)glycinamide + (6S)-5,6,7,8-tetrahydrofolate + H(+) [RHEA:15053]

Sub-pathway: N(2)-formyl-N(1)-(5-phospho-D-ribosyl)glycinamide from N(1)-(5-phospho-D-ribosyl)glycinamide (formate route)
Step 1 of 1: phosphoribosylglycinamide formyltransferase 2 (EC 6.3.1.21). Genes: purT (HNR75_001818, A0A841GMA6)
  N(1)-(5-phospho-beta-D-ribosyl)glycinamide + formate + ATP = N(2)-formyl-N(1)-(5-phospho-beta-D-ribosyl)glycinamide + ADP + phosphate + H(+) [RHEA:24829]

Sub-pathway: 5-amino-1-(5-phospho-D-ribosyl)imidazole from N(2)-formyl-N(1)-(5-phospho-D-ribosyl)glycinamide
Step 1 of 2: phosphoribosylformylglycinamidine synthase (EC 6.3.5.3). Genes: purL (HNR75_000127, A0A841GID1)
  N(2)-formyl-N(1)-(5-phospho-beta-D-ribosyl)glycinamide + L-glutamine + ATP + H2O = 2-formamido-N(1)-(5-O-phospho-beta-D-ribosyl)acetamidine + L-glutamate + ADP + phosphate + H(+) [RHEA:17129]
Step 2 of 2: phosphoribosylformylglycinamidine cyclo-ligase (EC 6.3.3.1). Genes: purM (HNR75_002258, A0A841GI27)
  2-formamido-N(1)-(5-O-phospho-beta-D-ribosyl)acetamidine + ATP = 5-amino-1-(5-phospho-beta-D-ribosyl)imidazole + ADP + phosphate + H(+) [RHEA:23032]

Sub-pathway: 5-amino-1-(5-phospho-D-ribosyl)imidazole-4-carboxylate from 5-amino-1-(5-phospho-D-ribosyl)imidazole (N5-CAIR route)
Step 1 of 2: 5-(carboxyamino)imidazole ribonucleotide synthase (EC 6.3.4.18). Genes: purK (HNR75_001602, A0A841G971)
  5-amino-1-(5-phospho-beta-D-ribosyl)imidazole + hydrogencarbonate + ATP = 5-carboxyamino-1-(5-phospho-D-ribosyl)imidazole + ADP + phosphate + 2 H(+) [RHEA:19317]
Step 2 of 2: 5-(carboxyamino)imidazole ribonucleotide mutase (EC 5.4.99.18). Genes: purE (HNR75_002991, A0A841GD22), purE (HNR75_001601, A0A841GQ40)
  5-carboxyamino-1-(5-phospho-D-ribosyl)imidazole + H(+) = 5-amino-1-(5-phospho-D-ribosyl)imidazole-4-carboxylate [RHEA:13193]

Sub-pathway: 5-amino-1-(5-phospho-D-ribosyl)imidazole-4-carboxamide from 5-amino-1-(5-phospho-D-ribosyl)imidazole-4-carboxylate
Step 1 of 2: phosphoribosylaminoimidazolesuccinocarboxamide synthase (EC 6.3.2.6). Genes: purC (HNR75_001731, A0A841GQE8)
  5-amino-1-(5-phospho-D-ribosyl)imidazole-4-carboxylate + L-aspartate + ATP = (2S)-2-[5-amino-1-(5-phospho-beta-D-ribosyl)imidazole-4-carboxamido]succinate + ADP + phosphate + 2 H(+) [RHEA:22628]
Step 2 of 2: adenylosuccinate lyase (EC 4.3.2.2). Genes: HNR75_001455 (A0A841GC73)
  N(6)-(1,2-dicarboxyethyl)-AMP = fumarate + AMP [RHEA:16853]
  (2S)-2-[5-amino-1-(5-phospho-beta-D-ribosyl)imidazole-4-carboxamido]succinate = 5-amino-1-(5-phospho-beta-D-ribosyl)imidazole-4-carboxamide + fumarate [RHEA:23920]

Sub-pathway: formate from 10-formyl-5,6,7,8-tetrahydrofolate
Step 1 of 1: formyltetrahydrofolate deformylase (EC 3.5.1.10). Genes: purU (HNR75_000121, A0A841GCH9)
  (6R)-10-formyltetrahydrofolate + H2O = (6S)-5,6,7,8-tetrahydrofolate + formate + H(+) [RHEA:19833]
